Glycogen biosynthesis in Colletotrichum trifolii

Class: Glycan biosynthesis. Proteins placed by automatic annotation (unreviewed entries).

Member: glycogen(starch) synthase (EC 2.4.1.11). Genes: gsy-1 (CTRI78_v006860, A0A4V3HVX3)
  [(1->4)-alpha-D-glucosyl](n) + UDP-alpha-D-glucose = [(1->4)-alpha-D-glucosyl](n+1) + UDP + H(+) [RHEA:18549]
Other members. Genes: gbeA (CTRI78_v010298, A0A4R8QYT1), celB (CTRI78_v004609, A0A4R8RL59)
